Organism: Moraxella caprae. Proteins placed by automatic annotation (unreviewed entries).

Sub-pathway: prephenate from chorismate
Step 1 of 1: chorismate mutase (EC 5.4.99.5); prephenate dehydratase (EC 4.2.1.51). Genes: pheA (NCTC12877_02442, A0A378R277)
  chorismate = prephenate [RHEA:13897]
  prephenate + H(+) = 3-phenylpyruvate + CO2 + H2O [RHEA:21648]

Pathway: prephenate biosynthesis (metabolic intermediate biosynthesis) in Moraxella caprae.
